Target: Sec23a
Organism: Rattus norvegicus (translated from human by orthology)
Evidence: text mining, prediction, high-throughput screens or automatic expansion of pathway diagrams; not curated as such by hand
Identifier: B5DFC3

Text-mined or predicted regulation:
1. Transcription factors without a cited paper, each regulates transcription of Sec23a: A0A8I5ZMQ8, A6IHU9, Ets1, Foxa1, Gata3, Tfap2c [PAZAR, DoRothEA confidence D]; A6JIQ4, Cebpb, Hnf4g, Nrif1, Taf1 [ENCODE-proximal]; Hnf4a [ENCODE-proximal, PAZAR, ReMap, DoRothEA confidence B]